AGORA2 Catonella morbi ATCC 51271: Glycine, serine, alanine, and threonine metabolism
Organism: Catonella morbi ATCC 51271
13 reactions and 14 genes.

- L-aspartate + ATP → 4-Phospho-L-aspartate + ADP in the cytosol. aspartate kinase, irreversible, encoded by GCWU000282_RS12765.
- L-Aspartate 4-semialdehyde + Nicotinamide adenine dinucleotide phosphate + hydrogenphosphate ⇌ 4-Phospho-L-aspartate + proton + Nicotinamide adenine dinucleotide phosphate - reduced in the cytosol. aspartate-semialdehyde dehydrogenase (EC 1.2.1.11), encoded by GCWU000282_RS13595.
- Choline sulfate + Water → Choline + proton + sulfate in the cytosol. Choline sulfate sulfohydrolase (EC 3.1.6.6), encoded by GCWU000282_RS09960 or GCWU000282_RS12600 or GCWU000282_RS09645 or GCWU000282_RS14030.
- L-homoserine + Nicotinamide adenine dinucleotide ⇌ L-Aspartate 4-semialdehyde + proton + Nicotinamide adenine dinucleotide - reduced in the cytosol. homoserine dehydrogenase (NADH) (EC 1.1.1.3), encoded by GCWU000282_RS12770.
- L-homoserine + Nicotinamide adenine dinucleotide phosphate ⇌ L-Aspartate 4-semialdehyde + proton + Nicotinamide adenine dinucleotide phosphate - reduced in the cytosol. homoserine dehydrogenase (NADPH) (EC 1.1.1.3), encoded by GCWU000282_RS12770.
- ATP + L-homoserine → ADP + proton + O-phosphonato-L-homoserine(2-) in the cytosol. homoserine kinase (EC 2.7.1.39), encoded by GCWU000282_RS08990.
- Water + O-phosphonato-L-homoserine(2-) → hydrogenphosphate + L-threonine in the cytosol. Threonine Synthase (EC 4.2.3.1), encoded by GCWU000282_RS08820.
- L-threonine → Acetaldehyde + Glycine in the cytosol. Threonine aldolase, encoded by GCWU000282_RS14750.
- L-serine + 5,6,7,8-Tetrahydrofolate ⇌ Glycine + Water + 5,10-Methylenetetrahydrofolate in the cytosol. Glycine Hydroxymethyltransferase, Reversible (EC 2.1.2.1), encoded by GCWU000282_RS03320.
- L-threonine → 2-Oxobutanoate + Ammonium in the cytosol. L-Threonine Deaminase (EC 4.3.1.19), encoded by GCWU000282_RS01835.
- 3-Phospho-D-glycerate + Nicotinamide adenine dinucleotide ⇌ 3-phosphonatooxypyruvate(3-) + proton + Nicotinamide adenine dinucleotide - reduced in the cytosol. 3-Phospho-D-glycerateNAD+ 2-oxidoreductase (EC 1.1.1.95), encoded by GCWU000282_RS07700.
- 3-phosphonatooxypyruvate(3-) + L-glutamate → 2-Oxoglutarate + O-Phospho-L-serine in the cytosol. Phosphoserine Transaminase (EC 2.6.1.52), encoded by GCWU000282_RS07695.
- Water + O-Phospho-L-serine → hydrogenphosphate + L-serine in the cytosol. Phosphoserine Phosphatase (L-Serine) (EC 3.1.3.3), encoded by GCWU000282_RS08990.